Energy Metabolism in Calderihabitans maritimus KKC1
Subsystem of EMBL GEMs Calderihabitans maritimus KKC1, a genome-scale metabolic model of Calderihabitans maritimus KKC1. It holds 7 reactions and 11 genes.
The model file names no subsystems; reactions are grouped by the subsystem or pathway that their identifiers have in BiGG, VMH, KEGG or MetaCyc, so a group may be only a fragment of its pathway.

- 3 H+ [cytosol] + Menaquinone 8 [cytosol] + Formate [periplasm] → Menaquinol 8 [cytosol] + CO2 [periplasm] + 2 H+ [periplasm]. Formate Dehydrogenase (menaquinone-8) (periplasm) 2 protons (EC 1.2.2.1), encoded by WP_088552680.1 and WP_088552681.1 and WP_088552682.1 and WP_088552715.1.
- 2 Fe3+ [extracellular space] + Ubiquinol [cytosol] → 2 Fe2+ [extracellular space] + 2 H+ [extracellular space] + Ubiquinone [cytosol]. Quinon:iron(III) oxidoreductase, no gene assigned.
- 2 Flavodoxin reduced + H+ + NADH + 2 NADP+ ⇌ 2 Flavodoxin semi oxidized + NAD+ + 2 NADPH in the cytosol. Flavodoxin : nadp reductase, no gene assigned.
- FADH2 + 2 NAD+ + Ferredoxin (reduced form 4:2) ⇌ FAD + 2 NADH + Ferredoxin (oxidized form 4:2) in the cytosol. NAD:FAD oxidoreductase, encoded by WP_088553146.1 and WP_088553170.1.
- 3 H+ [cytosol] + NADH [cytosol] + Ubiquinone [cytosol] → NAD+ [cytosol] + 2 H+ [extracellular space] + Ubiquinol [cytosol]. NADH dehydrogenase, encoded by WP_088553424.1.
- NADH + 2 Rubredoxin oxidized → H+ + NAD+ + 2 Rubredoxin reduced in the cytosol. Rubredoxin oxidoreductase, encoded by (WP_088552757.1 and WP_088552886.1) or (WP_088552757.1 and WP_088555259.1).
- 4 H+ + O2 + 4 Rubredoxin reduced → 2 H2O + 4 Rubredoxin oxidized in the cytosol. Rubredoxin oxygen reductase, encoded by (WP_088552886.1 and WP_088554552.1) or (WP_088554552.1 and WP_088555259.1).

Genes: WP_088552680.1, WP_088552681.1, WP_088552682.1, WP_088552715.1, WP_088553146.1, WP_088553170.1, WP_088553424.1, WP_088552757.1, WP_088552886.1, WP_088555259.1, WP_088554552.1